7,8-dihydroneopterin triphosphate biosynthesis in Terfezia boudieri ATCC MYA-4762

Class: Cofactor biosynthesis. Proteins placed by automatic annotation (unreviewed entries).

Other members. Genes: L211DRAFT_785896 (A0A3N4LRU6)
